Biosynthesis of unsaturated fatty acids - Rhodoluna lacicola
KEGG pathway rla01040
Organism: Rhodoluna lacicola (Prokaryotes > Bacteria > Actinomycetota > Rhodoluna)
Projected from a reference pathway through KEGG orthologs, so not all of it need apply to this organism.
Class: Metabolism > Lipid metabolism

## Reactions
- (6Z,9Z,12Z,15Z,18Z,21Z)-Tetracosahexaenoyl-CoA => (2E,6Z,9Z,12Z,15Z,18Z,21Z)-Tetracosaheptaenoyl-CoA. (6Z,9Z,12Z,15Z,18Z,21Z)-Tetracosahexaenoyl-CoA + Oxygen <=> (2E,6Z,9Z,12Z,15Z,18Z,21Z)-Tetracosaheptaenoyl-CoA + Hydrogen peroxide (R07934, EC 1.3.3.6). Catalysed by acyl-CoA oxidase: Rhola_00013200.
- (6Z,9Z,12Z,15Z,18Z)-Tetracosapentaenoyl-CoA => (2E,6Z,9Z,12Z,15Z,18Z)-Tetracosahexaenoyl-CoA. (6Z,9Z,12Z,15Z,18Z)-Tetracosapentaenoyl-CoA + Oxygen <=> (2E,6Z,9Z,12Z,15Z,18Z)-Tetracosahexaenoyl-CoA + Hydrogen peroxide (R07950, EC 1.3.3.6). Catalysed by acyl-CoA oxidase: Rhola_00013200.
- Palmitoyl-CoA => Hexadecanoic acid. Palmitoyl-CoA + H2O <=> CoA + Hexadecanoic acid (R01274, EC 3.1.2.2, 3.1.2.20, 3.1.2.-). Catalysed by acyl-CoA thioesterase I: Rhola_00009540; acyl-CoA thioesterase II: Rhola_00005670.
